Photobacterium_phosphoreum_MAG_02_testmultiplegenomes (TheMEMOLab/SalmonMicrobialGenomeAtlas_SMGA): Exchange/demand reaction
Organism: Photobacterium phosphoreum
116 reactions and 106 genes.

1. Demand for ATP, Cytosolic (DM_atp_c_)
   ATP + H2O => ADP + H+ + phosphate  (cytosol)

2. DNA replication (dreplication)
   => DNA replication  (cytosol)
   Genes: (Photobacterium_phosphoreum_MAG_02__testmultiplegenomes.RAST.CDS.1836 or Photobacterium_phosphoreum_MAG_02__testmultiplegenomes.RAST.CDS.3998) or (Photobacterium_phosphoreum_MAG_02__testmultiplegenomes.RAST.CDS.468 and Photobacterium_phosphoreum_MAG_02__testmultiplegenomes.RAST.CDS.1516 and (Photobacterium_phosphoreum_MAG_02__testmultiplegenomes.RAST.CDS.2512 or Photobacterium_phosphoreum_MAG_02__testmultiplegenomes.RAST.CDS.83) and Photobacterium_phosphoreum_MAG_02__testmultiplegenomes.RAST.CDS.1606 and Photobacterium_phosphoreum_MAG_02__testmultiplegenomes.RAST.CDS.2282 and Photobacterium_phosphoreum_MAG_02__testmultiplegenomes.RAST.CDS.2509 and Photobacterium_phosphoreum_MAG_02__testmultiplegenomes.RAST.CDS.2511 and Photobacterium_phosphoreum_MAG_02__testmultiplegenomes.RAST.CDS.1866 and Photobacterium_phosphoreum_MAG_02__testmultiplegenomes.RAST.CDS.3727 and Photobacterium_phosphoreum_MAG_02__testmultiplegenomes.RAST.CDS.794 and Photobacterium_phosphoreum_MAG_02__testmultiplegenomes.RAST.CDS.3829) or Photobacterium_phosphoreum_MAG_02__testmultiplegenomes.RAST.CDS.4181 or Photobacterium_phosphoreum_MAG_02__testmultiplegenomes.RAST.CDS.2012 or Photobacterium_phosphoreum_MAG_02__testmultiplegenomes.RAST.CDS.2132 or Photobacterium_phosphoreum_MAG_02__testmultiplegenomes.RAST.CDS.3248

3. Protein biosynthesis (pbiosynthesis)
   => Protein biosynthesis  (cytosol)
   Genes: (Photobacterium_phosphoreum_MAG_02__testmultiplegenomes.RAST.CDS.3601 and Photobacterium_phosphoreum_MAG_02__testmultiplegenomes.RAST.CDS.2507 and Photobacterium_phosphoreum_MAG_02__testmultiplegenomes.RAST.CDS.2506 and Photobacterium_phosphoreum_MAG_02__testmultiplegenomes.RAST.CDS.3615 and Photobacterium_phosphoreum_MAG_02__testmultiplegenomes.RAST.CDS.2131 and Photobacterium_phosphoreum_MAG_02__testmultiplegenomes.RAST.CDS.3616 and Photobacterium_phosphoreum_MAG_02__testmultiplegenomes.RAST.CDS.844 and (Photobacterium_phosphoreum_MAG_02__testmultiplegenomes.RAST.CDS.4426 or Photobacterium_phosphoreum_MAG_02__testmultiplegenomes.RAST.CDS.2149) and Photobacterium_phosphoreum_MAG_02__testmultiplegenomes.RAST.CDS.3604 and Photobacterium_phosphoreum_MAG_02__testmultiplegenomes.RAST.CDS.1235 and (Photobacterium_phosphoreum_MAG_02__testmultiplegenomes.RAST.CDS.894 or Photobacterium_phosphoreum_MAG_02__testmultiplegenomes.RAST.CDS.588) and Photobacterium_phosphoreum_MAG_02__testmultiplegenomes.RAST.CDS.4553 and Photobacterium_phosphoreum_MAG_02__testmultiplegenomes.RAST.CDS.3611 and Photobacterium_phosphoreum_MAG_02__testmultiplegenomes.RAST.CDS.3355 and Photobacterium_phosphoreum_MAG_02__testmultiplegenomes.RAST.CDS.3598 and Photobacterium_phosphoreum_MAG_02__testmultiplegenomes.RAST.CDS.1501 and Photobacterium_phosphoreum_MAG_02__testmultiplegenomes.RAST.CDS.1108 and Photobacterium_phosphoreum_MAG_02__testmultiplegenomes.RAST.CDS.3283 and Photobacterium_phosphoreum_MAG_02__testmultiplegenomes.RAST.CDS.3596 and Photobacterium_phosphoreum_MAG_02__testmultiplegenomes.RAST.CDS.3348 and Photobacterium_phosphoreum_MAG_02__testmultiplegenomes.RAST.CDS.3582 and Photobacterium_phosphoreum_MAG_02__testmultiplegenomes.RAST.CDS.3594 and Photobacterium_phosphoreum_MAG_02__testmultiplegenomes.RAST.CDS.3609 and Photobacterium_phosphoreum_MAG_02__testmultiplegenomes.RAST.CDS.3595 and (Photobacterium_phosphoreum_MAG_02__testmultiplegenomes.RAST.CDS.3465 or Photobacterium_phosphoreum_MAG_02__testmultiplegenomes.RAST.CDS.164) and (Photobacterium_phosphoreum_MAG_02__testmultiplegenomes.RAST.CDS.820 or Photobacterium_phosphoreum_MAG_02__testmultiplegenomes.RAST.CDS.4128) and Photobacterium_phosphoreum_MAG_02__testmultiplegenomes.RAST.CDS.1559 and Photobacterium_phosphoreum_MAG_02__testmultiplegenomes.RAST.CDS.1320 and Photobacterium_phosphoreum_MAG_02__testmultiplegenomes.RAST.CDS.3284 and Photobacterium_phosphoreum_MAG_02__testmultiplegenomes.RAST.CDS.3610 and Photobacterium_phosphoreum_MAG_02__testmultiplegenomes.RAST.CDS.3246 and Photobacterium_phosphoreum_MAG_02__testmultiplegenomes.RAST.CDS.2229 and Photobacterium_phosphoreum_MAG_02__testmultiplegenomes.RAST.CDS.1528 and Photobacterium_phosphoreum_MAG_02__testmultiplegenomes.RAST.CDS.3607 and Photobacterium_phosphoreum_MAG_02__testmultiplegenomes.RAST.CDS.3612 and Photobacterium_phosphoreum_MAG_02__testmultiplegenomes.RAST.CDS.1321 and Photobacterium_phosphoreum_MAG_02__testmultiplegenomes.RAST.CDS.1868 and Photobacterium_phosphoreum_MAG_02__testmultiplegenomes.RAST.CDS.3602 and Photobacterium_phosphoreum_MAG_02__testmultiplegenomes.RAST.CDS.3617 and Photobacterium_phosphoreum_MAG_02__testmultiplegenomes.RAST.CDS.1109 and Photobacterium_phosphoreum_MAG_02__testmultiplegenomes.RAST.CDS.3603 and Photobacterium_phosphoreum_MAG_02__testmultiplegenomes.RAST.CDS.3608 and Photobacterium_phosphoreum_MAG_02__testmultiplegenomes.RAST.CDS.4441 and Photobacterium_phosphoreum_MAG_02__testmultiplegenomes.RAST.CDS.2362 and Photobacterium_phosphoreum_MAG_02__testmultiplegenomes.RAST.CDS.3703 and Photobacterium_phosphoreum_MAG_02__testmultiplegenomes.RAST.CDS.3717 and Photobacterium_phosphoreum_MAG_02__testmultiplegenomes.RAST.CDS.845 and Photobacterium_phosphoreum_MAG_02__testmultiplegenomes.RAST.CDS.4550 and Photobacterium_phosphoreum_MAG_02__testmultiplegenomes.RAST.CDS.795 and Photobacterium_phosphoreum_MAG_02__testmultiplegenomes.RAST.CDS.378 and Photobacterium_phosphoreum_MAG_02__testmultiplegenomes.RAST.CDS.3614 and Photobacterium_phosphoreum_MAG_02__testmultiplegenomes.RAST.CDS.3774 and Photobacterium_phosphoreum_MAG_02__testmultiplegenomes.RAST.CDS.2561 and Photobacterium_phosphoreum_MAG_02__testmultiplegenomes.RAST.CDS.743 and Photobacterium_phosphoreum_MAG_02__testmultiplegenomes.RAST.CDS.742 and Photobacterium_phosphoreum_MAG_02__testmultiplegenomes.RAST.CDS.3593 and Photobacterium_phosphoreum_MAG_02__testmultiplegenomes.RAST.CDS.3352 and Photobacterium_phosphoreum_MAG_02__testmultiplegenomes.RAST.CDS.2517 and Photobacterium_phosphoreum_MAG_02__testmultiplegenomes.RAST.CDS.3353 and Photobacterium_phosphoreum_MAG_02__testmultiplegenomes.RAST.CDS.3347 and Photobacterium_phosphoreum_MAG_02__testmultiplegenomes.RAST.CDS.3597 and Photobacterium_phosphoreum_MAG_02__testmultiplegenomes.RAST.CDS.3592 and Photobacterium_phosphoreum_MAG_02__testmultiplegenomes.RAST.CDS.3606 and Photobacterium_phosphoreum_MAG_02__testmultiplegenomes.RAST.CDS.2023 and Photobacterium_phosphoreum_MAG_02__testmultiplegenomes.RAST.CDS.3605 and Photobacterium_phosphoreum_MAG_02__testmultiplegenomes.RAST.CDS.3600 and Photobacterium_phosphoreum_MAG_02__testmultiplegenomes.RAST.CDS.4438 and Photobacterium_phosphoreum_MAG_02__testmultiplegenomes.RAST.CDS.3619 and Photobacterium_phosphoreum_MAG_02__testmultiplegenomes.RAST.CDS.2230 and Photobacterium_phosphoreum_MAG_02__testmultiplegenomes.RAST.CDS.1111 and Photobacterium_phosphoreum_MAG_02__testmultiplegenomes.RAST.CDS.3599) or Photobacterium_phosphoreum_MAG_02__testmultiplegenomes.RAST.CDS.1518 or (Photobacterium_phosphoreum_MAG_02__testmultiplegenomes.RAST.CDS.3039 or Photobacterium_phosphoreum_MAG_02__testmultiplegenomes.RAST.CDS.3040) or Photobacterium_phosphoreum_MAG_02__testmultiplegenomes.RAST.CDS.1322 or Photobacterium_phosphoreum_MAG_02__testmultiplegenomes.RAST.CDS.1319

4. RNA transcription (rtranscription)
   => RNA transcription  (cytosol)
   Genes: Photobacterium_phosphoreum_MAG_02__testmultiplegenomes.RAST.CDS.4760 and Photobacterium_phosphoreum_MAG_02__testmultiplegenomes.RAST.CDS.3249 and Photobacterium_phosphoreum_MAG_02__testmultiplegenomes.RAST.CDS.2518 and Photobacterium_phosphoreum_MAG_02__testmultiplegenomes.RAST.CDS.2027 and (Photobacterium_phosphoreum_MAG_02__testmultiplegenomes.RAST.CDS.1317 or Photobacterium_phosphoreum_MAG_02__testmultiplegenomes.RAST.CDS.1318) and (Photobacterium_phosphoreum_MAG_02__testmultiplegenomes.RAST.CDS.1317 or Photobacterium_phosphoreum_MAG_02__testmultiplegenomes.RAST.CDS.1318) and Photobacterium_phosphoreum_MAG_02__testmultiplegenomes.RAST.CDS.3618 and Photobacterium_phosphoreum_MAG_02__testmultiplegenomes.RAST.CDS.1212

Boundary reactions, cytosol, leaves the system: 5-deoxyribose; KDO(2)-lipid IV(A) with laurate.

Boundary reactions, cytosol, both ways: 4,5-dihydroxy-2,3-pentanedione; Produced biomass.

Boundary reactions, extracellular space, both ways: 1,5-Diaminopentane; 4-Aminobutanoate; 4-hydroxybenzoate; Acetate; Acetaldehyde; N-acetyl-D-glucosamine; Adenosylcobalamin; 2-Oxoglutarate; D-alanine; L-alanine; D-Alanyl-D-alanine; L-arabinose; Arbutin; L-arginine; L-aspartate; Biotin; calcium(2+); Cob(I)alamin; Cadmium; L-cysteinylglycine; Choline; N,N-diacetylchitobiose; Citrate; Chloride; Carbon dioxide; Co2+; Cu2+; Deoxycytidine; Ethanol; Fe2+; Fe3+; Formate; D-Fructose; L-Fucose 1-phosphate; Fumarate; D-Glucose 6-phosphate; D-Galactose; galactitol; D-Glucosamine; glycolaldehyde; D-glucose; L-glutamate; glycine betaine; Glycerol; Glycerol 3-phosphate; Gly-Cys; proton; Water; Hexadecanoate (n-C16:0); Hg2+; Hypoxanthine; L-isoleucine; potassium; D-lactate; L-lactate; L-lysine; D-Malate; L-malate; Maltose; Maltohexaose; maltotriose; D-Mannose; D-Mannose 6-phosphate; Melibiose; D-Methionine; L-methionine; L-methionine-R-sulfoxide; L-Methionine Sulfoxide; magnesium; Mn2+; D-Mannitol; Sodium; Ammonium; nickel; NMN; O2; octadecanoate (n-C18:0); Ornithine; oxalate(2-); Lead; L-phenylalanine; Protoheme; hydrogenphosphate; (R)-Pantothenate; Diphosphate; Phenylpropanoate; L-proline; Putrescine; D-ribose; Riboflavin; Salicin; D-glucitol; L-serine; Siroheme; sulfate; Spermidine; Succinate; Sucrose; Thiamin; Trehalose; L-tryptophan; tetradecanoate (n-C14:0); L-tyrosine; uracil; L-valine; Xanthine; aldehydo-D-xylose; Zinc.